One subsystem of AGORA2 Weissella paramesenteroides ATCC 33313, a genome-scale metabolic model of Weissella paramesenteroides ATCC 33313, version 2.01: 7 reactions and 12 genes.

reaction | equation | compartment | EC | gene rule | PMID
acetolactate decarboxylase | (S)-2-Acetolactate + H+ -> (R)-Acetoin + CO2 | cytosol | 4.1.1.5 | 585506.3.peg.1190 or 585506.3.peg.689 | -
acetoin dehydrogenase complex | (R)-Acetoin + CoA + NAD+ <-> Acetaldehyde + Acetyl-CoA + H+ + NADH | cytosol | 2.3.1.190 | 585506.3.peg.57 and 585506.3.peg.59 and 585506.3.peg.60 | -
R R butanediol dehydrogenase | R R 2 3 Butanediol + NAD+ <-> (R)-Acetoin + H+ + NADH | cytosol | 1.1.1.4 | 585506.3.peg.1142 or 585506.3.peg.976 | -
acetoacetyl-CoA reductase reversible | Acetoacetyl-CoA + H+ + NADPH -> (S)-3-hydroxybutanoyl-CoA(4-) + NADP+ | cytosol | - | 585506.3.peg.1571 or 585506.3.peg.418 | -
(S,S)-Butane-2,3-diol:NAD+ oxidoreductase | (S,S)-2,3-Butanediol + NAD+ <-> (S)-Acetoin + H+ + NADH | cytosol | 1.1.1.76 | 585506.3.peg.993 | -
succinate-semialdehyde dehydrogenase (NAD), reversible | H2O + NAD+ + Succinic semialdehyde <-> 2 H+ + NADH + Succinate | cytosol | 1.2.1.16, 1.2.1.24 | 585506.3.peg.974 or 585506.3.peg.99 | -
succinate-semialdehyde dehydrogenase (NADP), reversible | H2O + NADP+ + Succinic semialdehyde <-> 2 H+ + NADPH + Succinate | cytosol | 1.2.1.16 | 585506.3.peg.974 or 585506.3.peg.99 | -

Subsystem: Butanoate metabolism